Fatty acid metabolism in Delphinapterus leucas

Class: Lipid metabolism. Proteins placed by automatic annotation (unreviewed entries).

Member: palmitoyl-CoA hydrolase (EC 3.1.2.2). Genes: ACOT11 (A0A2Y9NB69)
  hexadecanoyl-CoA + H2O = hexadecanoate + CoA + H(+) [RHEA:16645]
  tetradecanoyl-CoA + H2O = tetradecanoate + CoA + H(+) [RHEA:40119]
  dodecanoyl-CoA + H2O = dodecanoate + CoA + H(+) [RHEA:30135]
  butanoyl-CoA + H2O = butanoate + CoA + H(+) [RHEA:40111]
Member: unspecific monooxygenase (EC 1.14.14.1). Genes: LOC111172152 (A0A2Y9MP30)
  an organic molecule + reduced [NADPH--hemoprotein reductase] + O2 = an alcohol + oxidized [NADPH--hemoprotein reductase] + H2O + H(+) [RHEA:17149]
  (5Z,8Z,11Z,14Z,17Z)-eicosapentaenoate + reduced [NADPH--hemoprotein reductase] + O2 = 19-hydroxy-(5Z,8Z,11Z,14Z,17Z)-eicosapentaenoate + oxidized [NADPH--hemoprotein reductase] + H2O + H(+) [RHEA:39787]
  (5Z,8Z,11Z)-eicosatrienoate + reduced [NADPH--hemoprotein reductase] + O2 = 19-hydroxy-(5Z,8Z,11Z)-eicosatrienoate + oxidized [NADPH--hemoprotein reductase] + H2O + H(+) [RHEA:50076]
  dodecanoate + reduced [NADPH--hemoprotein reductase] + O2 = 11-hydroxydodecanoate + oxidized [NADPH--hemoprotein reductase] + H2O + H(+) [RHEA:39751]
  (4Z,7Z,10Z,13Z,16Z,19Z)-docosahexaenoate + reduced [NADPH--hemoprotein reductase] + O2 = 21-hydroxy-(4Z,7Z,10Z,13Z,16Z,19Z)-docosahexaenoate + oxidized [NADPH--hemoprotein reductase] + H2O + H(+) [RHEA:50088]
  tetradecanoate + reduced [NADPH--hemoprotein reductase] + O2 = 13-hydroxytetradecanoate + oxidized [NADPH--hemoprotein reductase] + H2O + H(+) [RHEA:50096]
Member. Genes: ACOT12 (A0A7F8K5Q2)
  butanoyl-CoA + H2O = butanoate + CoA + H(+) [RHEA:40111]
Member: acetyl-CoA hydrolase (EC 3.1.2.1). Genes: ACOT12 (A0A2Y9Q1I9)
  butanoyl-CoA + H2O = butanoate + CoA + H(+) [RHEA:40111]
  acetyl-CoA + H2O = acetate + CoA + H(+) [RHEA:20289]
  hexanoyl-CoA + H2O = hexanoate + CoA + H(+) [RHEA:40115]
Other members. Genes: LOC111186630 (A0A2Y9QC99)
